Organism: Carica papaya
Source: MapMan bin assignment (PLAZA 5.0)

Genes assigned to this bin (2):
- Cpa.g.sc190.5
- Cpa.g.sc1.390

MapMan bin: Protein homeostasis > ubiquitin-proteasome system > membrane-associated protein degradation > ER-associated protein degradation (ERAD) > HRD1 E3 ubiquitin ligase complex > E2 ubiquitin-conjugating component Ubc7/13/14
Identifier: 19.2.4.2.1.2
Parent bin: Protein homeostasis > ubiquitin-proteasome system > membrane-associated protein degradation > ER-associated protein degradation (ERAD) > HRD1 E3 ubiquitin ligase complex
